MapMan bin: Phytohormone action > auxin
Species: Phyllostachys edulis
Database: MapMan bin assignment (PLAZA 5.0)
Identifier: 11.2
Parent bin: Phytohormone action
Child terms with annotated genes: Phytohormone action > auxin > biosynthesis (33); Phytohormone action > auxin > perception and signal transduction (90); Phytohormone action > auxin > conjugation and degradation (16); Phytohormone action > auxin > transport (50)

Phytohormone action > auxin > biosynthesis (33):
- PH02Gene44672
- PH02Gene06811
- PH02Gene18809
- PH02Gene32128
- PH02Gene10883
- PH02Gene06812
- PH02Gene15849
- PH02Gene03548
- PH02Gene42947
- PH02Gene35612
- PH02Gene41693
- PH02Gene13183
- PH02Gene29961
- PH02Gene36018
- PH02Gene42797
- PH02Gene31160
- PH02Gene27398
- PH02Gene12216
- PH02Gene15375
- PH02Gene16821
- PH02Gene32017
- PH02Gene11511
- PH02Gene29733
- PH02Gene16203
- PH02Gene42946
- PH02Gene47511
- PH02Gene50458
- PH02Gene39940
- PH02Gene09169
- PH02Gene47326
- PH02Gene24178
- PH02Gene10663
- PH02Gene50051

Phytohormone action > auxin > perception and signal transduction (90):
PH02Gene01389, PH02Gene16005, PH02Gene36939, PH02Gene46754, PH02Gene23006, PH02Gene01141, PH02Gene14403, PH02Gene15285, PH02Gene08031, PH02Gene20307, PH02Gene30103, PH02Gene26638, PH02Gene05898, PH02Gene06288, PH02Gene18308, PH02Gene43715, PH02Gene16082, PH02Gene41082, PH02Gene41118, PH02Gene38868, PH02Gene40027, PH02Gene25250, PH02Gene24834, PH02Gene23239, PH02Gene07072,
PH02Gene09046, PH02Gene50651, PH02Gene19937, PH02Gene29422, PH02Gene41004, PH02Gene35354, PH02Gene10753, PH02Gene04284, PH02Gene17402, PH02Gene18976, PH02Gene36468, PH02Gene10951, PH02Gene09209, PH02Gene14060, PH02Gene09243, PH02Gene08823, PH02Gene38761, PH02Gene26194, PH02Gene26427, PH02Gene19430, PH02Gene23240, PH02Gene46595, PH02Gene45304, PH02Gene23709, PH02Gene12702,
PH02Gene09242, PH02Gene10849, PH02Gene33862, PH02Gene24048, PH02Gene47180, PH02Gene41782, PH02Gene17347, PH02Gene29424, PH02Gene04305, PH02Gene45440, PH02Gene06743, PH02Gene32568, PH02Gene28947, PH02Gene38630, PH02Gene42444, PH02Gene29753, PH02Gene05462, PH02Gene14334, PH02Gene30498, PH02Gene08185, PH02Gene39645, PH02Gene40193, PH02Gene05831, PH02Gene29393, PH02Gene40237,
PH02Gene09577, PH02Gene11845, PH02Gene20552, PH02Gene07292, PH02Gene26195, PH02Gene00455, PH02Gene46594, PH02Gene30965, PH02Gene01142, PH02Gene35899, PH02Gene02793, PH02Gene50429, PH02Gene02652, PH02Gene08555, PH02Gene30055

Phytohormone action > auxin > conjugation and degradation (16):
- PH02Gene00755
- PH02Gene34630
- PH02Gene17808
- PH02Gene18551
- PH02Gene03928
- PH02Gene00383
- PH02Gene24636
- PH02Gene03293
- PH02Gene13076
- PH02Gene24166
- PH02Gene25971
- PH02Gene48836
- PH02Gene20568
- PH02Gene17531
- PH02Gene39601
- PH02Gene43953

Phytohormone action > auxin > transport (50):
PH02Gene34301, PH02Gene12802, PH02Gene14690, PH02Gene50153, PH02Gene33736, PH02Gene42926, PH02Gene07596, PH02Gene38437, PH02Gene00853, PH02Gene03856, PH02Gene42104, PH02Gene04625, PH02Gene30766, PH02Gene40917, PH02Gene28109, PH02Gene12612, PH02Gene13349, PH02Gene02211, PH02Gene46365, PH02Gene04461, PH02Gene01061, PH02Gene02424, PH02Gene04901, PH02Gene37250, PH02Gene28605,
PH02Gene31937, PH02Gene07939, PH02Gene03358, PH02Gene10041, PH02Gene17965, PH02Gene30544, PH02Gene36577, PH02Gene10634, PH02Gene04170, PH02Gene05962, PH02Gene03857, PH02Gene05756, PH02Gene15955, PH02Gene09278, PH02Gene34783, PH02Gene19304, PH02Gene05752, PH02Gene27915, PH02Gene04175, PH02Gene29103, PH02Gene19305, PH02Gene05755, PH02Gene03710, PH02Gene22267, PH02Gene07236
